Organism: Aquilegia oxysepala
Source: MapMan bin assignment (PLAZA 5.0)

Component CAP-C/SMC4 (4):
Aqoxy293s003, Aqoxy5G00799, Aqoxy5G00921, Aqoxy6G02361

Component CAP-E2/SMC2 (3):
Aqoxy2G00559, Aqoxy7G02845, Aqoxy7G02846

MapMan bin: Cell cycle organisation > mitosis and meiosis > chromatin condensation > condensin I/II complex
Identifier: 13.3.1.1
Parent bin: Cell cycle organisation > mitosis and meiosis > chromatin condensation
Child terms with annotated genes: Cell cycle organisation > mitosis and meiosis > chromatin condensation > condensin I/II complex > component CAP-C/SMC4 (4); Cell cycle organisation > mitosis and meiosis > chromatin condensation > condensin I/II complex > component CAP-E2/SMC2 (3)
